A KEGG organism pathway
Organism: Pandoraea fibrosis (Prokaryotes > Bacteria > Betaproteobacteria > Pandoraea)
Projected from a reference pathway through KEGG orthologs, so not all of it need apply to this organism.

## Reactions
* L-Tyrosine => L-Tyrosyl-tRNA(Tyr). ATP + L-Tyrosine + tRNA(Tyr) <=> AMP + Diphosphate + L-Tyrosyl-tRNA(Tyr) (R02918, EC 6.1.1.1). Catalysed by tyrosyl-tRNA synthetase: PI93_004120.
* L-Alanine => L-Alanyl-tRNA. ATP + L-Alanine + tRNA(Ala) <=> AMP + Diphosphate + L-Alanyl-tRNA (R03038, EC 6.1.1.7). Catalysed by alanyl-tRNA synthetase: alaS (PI93_011960), PI93_003835.
* L-Arginine => L-Arginyl-tRNA(Arg). ATP + L-Arginine + tRNA(Arg) <=> AMP + Diphosphate + L-Arginyl-tRNA(Arg) (R03646, EC 6.1.1.19). Catalysed by arginyl-tRNA synthetase: PI93_002030.
* L-Asparaginyl-tRNA(Asn) => L-Aspartyl-tRNA(Asn). L-Asparaginyl-tRNA(Asn) + L-Glutamate + Orthophosphate + ADP <=> L-Aspartyl-tRNA(Asn) + L-Glutamine + ATP + H2O (R04212, EC 6.3.5.6). Catalysed by aspartyl-tRNA(Asn)/glutamyl-tRNA(Gln) amidotransferase subunit A: gatA (PI93_000970), PI93_011125; aspartyl-tRNA(Asn)/glutamyl-tRNA(Gln) amidotransferase subunit B: gatB (PI93_000980); aspartyl-tRNA(Asn)/glutamyl-tRNA(Gln) amidotransferase subunit C: gatC (PI93_000965).
* L-Cysteine => L-Cysteinyl-tRNA(Cys). ATP + L-Cysteine + tRNA(Cys) <=> AMP + Diphosphate + L-Cysteinyl-tRNA(Cys) (R03650, EC 6.1.1.16). Catalysed by cysteinyl-tRNA synthetase: PI93_018060.
* L-Glutamine => Glutaminyl-tRNA. ATP + L-Glutamine + tRNA(Gln) <=> AMP + Diphosphate + Glutaminyl-tRNA (R03652, EC 6.1.1.18). Catalysed by glutaminyl-tRNA synthetase: PI93_018945.
* Glutaminyl-tRNA => L-Glutamyl-tRNA(Gln). Glutaminyl-tRNA + L-Glutamate + Orthophosphate + ADP <=> L-Glutamyl-tRNA(Gln) + L-Glutamine + ATP + H2O (R03905, EC 6.3.5.7). Catalysed by aspartyl-tRNA(Asn)/glutamyl-tRNA(Gln) amidotransferase subunit A: gatA, PI93_011125; aspartyl-tRNA(Asn)/glutamyl-tRNA(Gln) amidotransferase subunit B: gatB; aspartyl-tRNA(Asn)/glutamyl-tRNA(Gln) amidotransferase subunit C: gatC.
* Glycine => Glycyl-tRNA(Gly). ATP + Glycine + tRNA(Gly) <=> AMP + Diphosphate + Glycyl-tRNA(Gly) (R03654, EC 6.1.1.14). Catalysed by glycyl-tRNA synthetase alpha chain: glyQ (PI93_006795); glycyl-tRNA synthetase beta chain: PI93_006790.
* L-Histidine => L-Histidyl-tRNA(His). ATP + L-Histidine + tRNA(His) <=> AMP + Diphosphate + L-Histidyl-tRNA(His) (R03655, EC 6.1.1.21). Catalysed by histidyl-tRNA synthetase: hisS (PI93_017770).
* L-Isoleucine => L-Isoleucyl-tRNA(Ile). ATP + L-Isoleucine + tRNA(Ile) <=> AMP + Diphosphate + L-Isoleucyl-tRNA(Ile) (R03656, EC 6.1.1.5). Catalysed by isoleucyl-tRNA synthetase: ileS (PI93_008765).
* L-Leucine => L-Leucyl-tRNA. ATP + L-Leucine + tRNA(Leu) <=> AMP + Diphosphate + L-Leucyl-tRNA (R03657, EC 6.1.1.4). Catalysed by leucyl-tRNA synthetase: PI93_006655.
* L-Lysine => L-Lysyl-tRNA. ATP + L-Lysine + tRNA(Lys) <=> AMP + Diphosphate + L-Lysyl-tRNA (R03658, EC 6.1.1.6). Catalysed by lysyl-tRNA synthetase, class II: lysS (PI93_018675).
* L-Methionine => L-Methionyl-tRNA. ATP + L-Methionine + tRNA(Met) <=> AMP + Diphosphate + L-Methionyl-tRNA (R03659, EC 6.1.1.10). Catalysed by methionyl-tRNA synthetase: metG (PI93_021705).
* L-Methionyl-tRNA + 10-Formyltetrahydrofolate <=> Tetrahydrofolate + N-Formylmethionyl-tRNA (R03940, EC 2.1.2.9). Catalysed by methionyl-tRNA formyltransferase: PI93_016875, PI93_000875.
* L-Phenylalanine => L-Phenylalanyl-tRNA(Phe). ATP + L-Phenylalanine + tRNA(Phe) <=> AMP + Diphosphate + L-Phenylalanyl-tRNA(Phe) (R03660, EC 6.1.1.20). Catalysed by phenylalanyl-tRNA synthetase alpha chain: pheS (PI93_013320); phenylalanyl-tRNA synthetase beta chain: PI93_013325.
* L-Proline => L-Prolyl-tRNA(Pro). ATP + L-Proline + tRNA(Pro) <=> AMP + Diphosphate + L-Prolyl-tRNA(Pro) (R03661, EC 6.1.1.15). Catalysed by prolyl-tRNA synthetase: PI93_006410.
* L-Serine => L-Seryl-tRNA(Ser). ATP + L-Serine + tRNA(Ser) <=> AMP + Diphosphate + L-Seryl-tRNA(Ser) (R03662, EC 6.1.1.11). Catalysed by seryl-tRNA synthetase: serS (PI93_021520).
* L-Threonine => L-Threonyl-tRNA(Thr). ATP + L-Threonine + tRNA(Thr) <=> AMP + Diphosphate + L-Threonyl-tRNA(Thr) (R03663, EC 6.1.1.3). Catalysed by threonyl-tRNA synthetase: thrS (PI93_013300).
* L-Tryptophan => L-Tryptophanyl-tRNA(Trp). ATP + L-Tryptophan + tRNA(Trp) <=> AMP + Diphosphate + L-Tryptophanyl-tRNA(Trp) (R03664, EC 6.1.1.2). Catalysed by tryptophanyl-tRNA synthetase: trpS (PI93_024490), PI93_018555.
* L-Valine => L-Valyl-tRNA(Val). ATP + L-Valine + tRNA(Val) <=> AMP + Diphosphate + L-Valyl-tRNA(Val) (R03665, EC 6.1.1.9). Catalysed by valyl-tRNA synthetase: PI93_012005.
* L-Aspartate => L-Aspartyl-tRNA(Asp). tRNA(Asp) + L-Aspartate + ATP <=> L-Aspartyl-tRNA(Asp) + Diphosphate + AMP (R05577, EC 6.1.1.12). Catalysed by aspartyl-tRNA synthetase: aspS (PI93_003985).
* L-Glutamate => L-Glutamyl-tRNA(Glu). tRNA(Glu) + L-Glutamate + ATP <=> L-Glutamyl-tRNA(Glu) + Diphosphate + AMP (R05578, EC 6.1.1.17). Catalysed by glutamyl-tRNA synthetase: PI93_018100.
* L-Serine => L-Seryl-tRNA(Sec). ATP + L-Serine + tRNA(Sec) <=> AMP + Diphosphate + L-Seryl-tRNA(Sec) (R08218, EC 6.1.1.11). Catalysed by seryl-tRNA synthetase: serS.
* L-Seryl-tRNA(Sec) => L-Selenocysteinyl-tRNA(Sec). L-Seryl-tRNA(Sec) + Selenophosphoric acid <=> L-Selenocysteinyl-tRNA(Sec) + Orthophosphate (R08219, EC 2.9.1.1). Catalysed by L-seryl-tRNA(Ser) seleniumtransferase: PI93_019885.

## Other genes on the map
* PI93_006180: tRNA-Ala [K14218]
* PI93_005735: tRNA-Ala [K14218]
* PI93_023595: tRNA-Ala [K14218]
* PI93_010515: tRNA-Ala [K14218]
* PI93_013125: tRNA-Ala [K14218]
* PI93_004835: tRNA-Ala [K14218]
* PI93_009700: tRNA-Ala [K14218]
* PI93_023165: tRNA-Ala [K14218]
* PI93_009395: tRNA-Arg [K14219]
* PI93_023845: tRNA-Arg [K14219]
* PI93_011835: tRNA-Arg [K14219]
* PI93_010300: tRNA-Arg [K14219]
* PI93_010305: tRNA-Arg [K14219]
* PI93_007700: tRNA-Asn [K14220]
* PI93_007705: tRNA-Asn [K14220]
* PI93_013135: tRNA-Asp [K14221]
* PI93_013140: tRNA-Asp [K14221]
* PI93_014225: tRNA-Asp [K14221]
* PI93_007945: tRNA-Cys [K14222]
* PI93_002610: tRNA-Gln [K14223]
* PI93_005740: tRNA-Glu [K14224]
* PI93_010520: tRNA-Glu [K14224]
* PI93_013130: tRNA-Glu [K14224]
* PI93_007935: tRNA-Gly [K14225]
* PI93_007940: tRNA-Gly [K14225]
* PI93_007235: tRNA-Gly [K14225]
* PI93_004860: tRNA-Gly [K14225]
* PI93_017520: tRNA-His [K14226]
* PI93_004830: tRNA-Ile [K14227]
* PI93_006175: tRNA-Ile [K14227]
* PI93_009695: tRNA-Ile [K14227]
* PI93_023170: tRNA-Ile [K14227]
* PI93_017170: tRNA-Leu [K14228]
* PI93_008130: tRNA-Leu [K14228]
* PI93_013930: tRNA-Leu [K14228]
* PI93_000325: tRNA-Leu [K14228]
* PI93_018480: tRNA-Leu [K14228]
* PI93_022150: tRNA-Leu [K14228]
* PI93_017185: tRNA-Leu [K14228]
* PI93_019385: tRNA-Lys [K14229]
* PI93_017335: tRNA-Lys [K14229]
* PI93_017340: tRNA-Lys [K14229]
* PI93_017345: tRNA-Lys [K14229]
* PI93_006995: tRNA-Met [K14230]
* PI93_009630: tRNA-Met [K14230]
* PI93_012120: tRNA-Ile [K14230]
* PI93_017590: tRNA-Met [K14230]
* PI93_000905: tRNA-Phe [K14231]
* PI93_013545: tRNA-Pro [K14232]
* PI93_006370: tRNA-Pro [K14232]
* PI93_011615: tRNA-Pro [K14232]
* PI93_004530: tRNA-Ser [K14233]
* PI93_012860: tRNA-Ser [K14233]
* PI93_018035: tRNA-Ser [K14233]
* PI93_021515: tRNA-Ser [K14233]
* PI93_011015: tRNA-Thr [K14234]
* PI93_005540: tRNA-Thr [K14234]
* PI93_004865: tRNA-Thr [K14234]
* PI93_004875: tRNA-Trp [K14235]
* PI93_004855: tRNA-Tyr [K14236]
* PI93_014220: tRNA-Val [K14237]
* PI93_001655: tRNA-Val [K14237]
* PI93_013295: tRNA-Val [K14237]
* PI93_011370: tRNA-Val [K14237]
* PI93_019875: tRNA-Sec [K14238]

Name of this pathway: Aminoacyl-tRNA biosynthesis - Pandoraea fibrosis
KEGG pathway pfib00970
Class: Genetic Information Processing > Translation
